Organism: Pseudomonas floridensis. Proteins placed by automatic annotation (unreviewed entries).

Sub-pathway: FAD from FMN
Step 1 of 1: FAD synthase (EC 2.7.7.2); riboflavin kinase (EC 2.7.1.26). Genes: BZK31_03060 (A0A1X0NBF3)
  FMN + ATP + H(+) = FAD + diphosphate [RHEA:17237]
  riboflavin + ATP = FMN + ADP + H(+) [RHEA:14357]

Pathway: FAD biosynthesis (cofactor biosynthesis) in Pseudomonas floridensis.
